Pathway: Sulfur metabolism - Penicillium digitatum
KEGG pathway pdp00920
Organism: Penicillium digitatum (Eukaryotes > Fungi > Ascomycetes > Eurotiomycetes)
Projected from a reference pathway through KEGG orthologs, so not all of it need apply to this organism.
Class: Metabolism > Energy metabolism

## Assimilatory sulfate reduction, sulfate => H2S (module M00176, complete in this genome)
1. Sulfate <=> Adenylyl sulfate. ATP + Sulfate <=> Diphosphate + Adenylyl sulfate (R00529, EC 2.7.7.4). Catalysed by sulfate adenylyltransferase: PDIP_00760.
2. Adenylyl sulfate => 3'-Phosphoadenylyl sulfate. ATP + Adenylyl sulfate <=> ADP + 3'-Phosphoadenylyl sulfate (R00509, EC 2.7.1.25). Catalysed by adenylylsulfate kinase: PDIP_30960.
3. 3'-Phosphoadenylyl sulfate => Sulfite. Thioredoxin + 3'-Phosphoadenylyl sulfate <=> Thioredoxin disulfide + Sulfite + Adenosine 3',5'-bisphosphate (R02021, EC 1.8.4.8). Catalysed by phosphoadenosine phosphosulfate reductase: PDIP_09040.
4. Sulfite <=> Hydrogen sulfide. Hydrogen sulfide + 3 NADP+ + 3 H2O <=> Sulfite + 3 NADPH + 3 H+ (R00858, EC 1.8.1.2). Catalysed by sulfite reductase (NADPH) flavoprotein alpha-component: PDIP_35930; sulfite reductase (NADPH) hemoprotein beta-component: PDIP_81310.

## Further reactions
  O-Acetyl-L-serine + Hydrogen sulfide => L-Cysteine. O-Acetyl-L-serine + Hydrogen sulfide <=> L-Cysteine + Acetate (R00897, EC 2.5.1.47). Catalysed by cysteine synthase: PDIP_03920, PDIP_48090; O-acetylhomoserine/O-acetylserine sulfhydrylase: PDIP_34750.
  Sulfate <=> Adenylyl sulfate. ADP + Sulfate <=> Orthophosphate + Adenylyl sulfate (R00530, EC 2.7.7.5). Catalysed by sulfate adenylyltransferase (ADP) / ATP adenylyltransferase: PDIP_02700.
  3'-Phosphoadenylyl sulfate => Adenylyl sulfate. 3'-Phosphoadenylyl sulfate + H2O <=> Adenylyl sulfate + Orthophosphate (R00508, EC 3.1.3.7). Catalysed by 3'(2'), 5'-bisphosphate nucleotidase: PDIP_15470, PDIP_35730.
  O-Succinyl-L-homoserine + Hydrogen sulfide => Succinate + L-Homocysteine. O-Succinyl-L-homoserine + Hydrogen sulfide <=> L-Homocysteine + Succinate (R01288, EC 2.5.1.48). Catalysed by cystathionine gamma-synthase: PDIP_01350, PDIP_07840.
  Hydrogen sulfide => S-Sulfanylglutathione. Hydrogen sulfide + Glutathione + Quinone <=> S-Sulfanylglutathione + Hydroquinone (R11929, EC 1.8.5.8). Catalysed by eukaryotic sulfide quinone oxidoreductase: PDIP_06540.
  Thiosulfate => Sulfite. Thiosulfate + Cyanide ion <=> Sulfite + Thiocyanate (R01931, EC 2.8.1.1). Catalysed by thiosulfate/3-mercaptopyruvate sulfurtransferase: PDIP_55250.
  L-Homoserine => O-Succinyl-L-homoserine. Succinyl-CoA + L-Homoserine <=> CoA + O-Succinyl-L-homoserine (R01777, EC 2.3.1.46). Catalysed by homoserine O-acetyltransferase/O-succinyltransferase: PDIP_50740.

## Modules complete in this genome
  Assimilatory sulfate reduction, sulfate => H2S (M00176)
